# Bmal2
Organism: Mus musculus (translated from human by orthology)
Evidence: text mining, prediction, high-throughput screens or automatic expansion of pathway diagrams; not curated as such by hand
Identifier: Q2VPD4
Protein name: Basic helix-loop-helix ARNT-like protein 2

Text-mined or predicted regulation:
1. E2f4 (Transcription factor E2F4) regulates transcription of Bmal2 [HTRIdb, PAZAR, DoRothEA confidence D; PMID 17531812]
2. Transcription factors without a cited paper, each regulates transcription of Bmal2: Ctcf, Gata2, Hnf4a, Tfap2c [PAZAR, DoRothEA confidence D]; Klf6, Nfkb2 [ReMap, DoRothEA confidence D]; Runx1, Stat1 [ARACNe-GTEx, PAZAR, DoRothEA confidence D]